Organism: Sphingomonas zeae. Proteins placed by automatic annotation (unreviewed entries).

Sub-pathway: sn-glycerol 3-phosphate from glycerol
Step 1 of 1: glycerol kinase (EC 2.7.1.30). Genes: glpK (HP438_01990, A0A7Y6B1J6)
  glycerol + ATP = sn-glycerol 3-phosphate + ADP + H(+) [RHEA:21644]

Pathway: glycerol degradation via glycerol kinase pathway (polyol metabolism) in Sphingomonas zeae.
